Pentose and glucuronate interconversions in Schaalia turicensis
Subsystem of 131111.13 (emmamglass/PATHGENN), a genome-scale metabolic model of Schaalia turicensis. It holds 9 reactions and 10 genes.
The model file names no subsystems; reactions are grouped by the subsystem or pathway that their identifiers have in BiGG, VMH, KEGG or MetaCyc, so a group may be only a fragment of its pathway.
Identifiers like dva:DAD186_00220 are KEGG genes, often of other species, which seem to stand in for this genome's matching genes.

1. ATP:D-ribulose 5-phosphotransferase, EC 2.7.1.16
   alpha-D-Ribulose + ATP <-> D-Ribulose5-phosphate + ADP + H+  (cytosol)
   Genes: dva:DAD186_00220 or lpl:lp_3556

2. ATP:L-ribulose 5-phosphotransferase, EC 2.7.1.16
   L-Ribulose + ATP <-> L-ribulose-5-phosphate + ADP + H+  (cytosol)
   Genes: dva:DAD186_00220 or lpl:lp_3556

3. D-Altronate:NAD+ 3-oxidoreductase, EC 1.1.1.58
   D-Altronate + NAD <-> D-Tagaturonate + NADH + H+  (cytosol)
   Genes: sbu:SpiBuddy_3010

4. D-xylose aldose-ketose-isomerase, EC 5.3.1.5
   alpha-D-Xylose <-> D-Lyxulose  (cytosol)
   Genes: bad:BAD_0422

5. Xylulokinase, EC 2.7.1.17
   D-Lyxulose + ATP <-> D-Xylulose5-phosphate + ADP + H+  (cytosol)
   Genes: aaci:ASQ49_03300 or amy:ADJ76_07960

6. D-xylose:NADP+ 1-oxidoreductase, EC 1.1.1.179
   beta-D-Xylose + NADP <-> D-Xylonolactone + NADPH + H+  (cytosol)
   Genes: ppy:PPE_00921

7. 2-Dehydro-3-Deoxy-D-Pentonate Glycolaldehyde-Lyase (Pyruvate-Forming), EC 4.1.2.28
   2-Dehydro-3-deoxy-D-xylonate <-> Pyruvate + Glycolaldehyde  (cytosol)
   Genes: bbrc:B7019_1471

8. Atp:L-Xylulose 1-Phosphotransferase, EC 2.7.1.5
   L-Lyxulose + ATP <-> L-Xylulose 1-phosphate + ADP + H+  (cytosol)
   Genes: amy:ADJ76_05935

9. GALU, EC 2.7.7.9
   UTP + Glucose-1-phosphate <-> PPi + UDP-glucose  (cytosol)
   Genes: amy:ADJ76_00260